Organism: Echidnella lutea. Proteins placed by automatic annotation (unreviewed entries).

Sub-pathway: chorismate from D-erythrose 4-phosphate and phosphoenolpyruvate
Step 3 of 7: 3-dehydroquinate dehydratase (EC 4.2.1.10). Genes: aroQ (SAMN05421640_2303, A0A239JYW1)
  3-dehydroquinate = 3-dehydroshikimate + H2O [RHEA:21096]
Step 5 of 7: shikimate kinase (EC 2.7.1.71). Genes: aroK (SAMN05421640_1830, A0A239ITD8)
  shikimate + ATP = 3-phosphoshikimate + ADP + H(+) [RHEA:13121]
Step 6 of 7: 3-phosphoshikimate 1-carboxyvinyltransferase (EC 2.5.1.19). Genes: aroA (SAMN05421640_2182, A0A239JJ00)
  3-phosphoshikimate + phosphoenolpyruvate = 5-O-(1-carboxyvinyl)-3-phosphoshikimate + phosphate [RHEA:21256]
Step 7 of 7: chorismate synthase (EC 4.2.3.5). Genes: aroC (SAMN05421640_1713, A0A239IKM1)
  5-O-(1-carboxyvinyl)-3-phosphoshikimate = chorismate + phosphate [RHEA:21020]

Pathway: chorismate biosynthesis (metabolic intermediate biosynthesis) in Echidnella lutea.
